Pathway: Biotin metabolism - Shewanella loihica
KEGG pathway slo00780
Organism: Shewanella loihica (Prokaryotes > Bacteria > other Gammaproteobacteria > Shewanella)
Derived from the reference map by orthology, which does not show that the pathway is active here.
Class: Metabolism > Metabolism of cofactors and vitamins

Biotin biosynthesis, pimeloyl-ACP/CoA => biotin (module M00123, complete in this genome)
Step 1: Pimeloyl-[acyl-carrier protein] => 8-Amino-7-oxononanoate. Pimeloyl-[acyl-carrier protein] + L-Alanine <=> 8-Amino-7-oxononanoate + Acyl-carrier protein + CO2 (R10124, EC 2.3.1.47). Catalysed by 8-amino-7-oxononanoate synthase: Shew_1720.
Step 2: New starting compound: Pimeloyl-CoA => 8-Amino-7-oxononanoate. Pimeloyl-CoA + L-Alanine <=> 8-Amino-7-oxononanoate + CoA + CO2 (R03210, EC 2.3.1.47). Catalysed by 8-amino-7-oxononanoate synthase: Shew_1720.
Step 3: 8-Amino-7-oxononanoate => 7,8-Diaminononanoate. S-Adenosyl-L-methionine + 8-Amino-7-oxononanoate <=> S-Adenosyl-4-methylthio-2-oxobutanoate + 7,8-Diaminononanoate (R03231, EC 2.6.1.62). Catalysed by adenosylmethionine---8-amino-7-oxononanoate aminotransferase: Shew_1718.
Step 4: 7,8-Diaminononanoate => Dethiobiotin. ATP + 7,8-Diaminononanoate + CO2 <=> ADP + Orthophosphate + Dethiobiotin (R03182, EC 6.3.3.3). Catalysed by dethiobiotin synthetase: Shew_1722.
Step 5: Dethiobiotin => Biotin. Dethiobiotin + Sulfur donor + 2 S-Adenosyl-L-methionine + 2 e- + 2 H+ <=> Biotin + 2 L-Methionine + 2 5'-Deoxyadenosine (R01078, EC 2.8.1.6). Catalysed by biotin synthase: Shew_1719.

Pimeloyl-ACP biosynthesis, BioC-BioH pathway, malonyl-ACP => pimeloyl-ACP (module M00572, partly present)
Step 1: Malonyl-[acyl-carrier protein] => Malonyl-[acp] methyl ester. S-Adenosyl-L-methionine + Malonyl-[acyl-carrier protein] <=> S-Adenosyl-L-homocysteine + Malonyl-[acp] methyl ester (R09543, EC 2.1.1.197). Catalysed by malonyl-CoA O-methyltransferase: Shew_1721.
Step 2: Malonyl-[acp] methyl ester => 3-Ketoglutaryl-[acp] methyl ester. Malonyl-[acp] methyl ester + Malonyl-[acyl-carrier protein] <=> 3-Ketoglutaryl-[acp] methyl ester + CO2 + Acyl-carrier protein (R10115, EC 2.3.1.179, 2.3.1.41). Catalysed by 3-oxoacyl-[acyl-carrier-protein] synthase I: Shew_3523, Shew_2410; 3-oxoacyl-[acyl-carrier-protein] synthase II: Shew_3526, Shew_1605.
Step 3: 3-Ketoglutaryl-[acp] methyl ester => 3-Hydroxyglutaryl-[acp] methyl ester. 3-Ketoglutaryl-[acp] methyl ester + NADPH + H+ <=> 3-Hydroxyglutaryl-[acp] methyl ester + NADP+ (R10116, EC 1.1.1.100). Catalysed by 3-oxoacyl-[acyl-carrier protein] reductase: Shew_1603, Shew_1322, Shew_1673, Shew_3525.
Step 4: 3-Hydroxyglutaryl-[acp] methyl ester => Enoylglutaryl-[acp] methyl ester. 3-Hydroxyglutaryl-[acp] methyl ester <=> Enoylglutaryl-[acp] methyl ester + H2O (R10117, EC 4.2.1.59). Catalysed by 3-hydroxyacyl-[acyl-carrier-protein] dehydratase: Shew_2624.
Step 5: Enoylglutaryl-[acp] methyl ester => Glutaryl-[acp] methyl ester. Reaction R10118. No gene is listed for this step.
Step 6: Glutaryl-[acp] methyl ester => 3-Ketopimeloyl-[acp] methyl ester. Glutaryl-[acp] methyl ester + Malonyl-[acyl-carrier protein] <=> 3-Ketopimeloyl-[acp] methyl ester + CO2 + Acyl-carrier protein (R10119, EC 2.3.1.179, 2.3.1.41). Catalysed by 3-oxoacyl-[acyl-carrier-protein] synthase I: Shew_3523, Shew_2410; 3-oxoacyl-[acyl-carrier-protein] synthase II: Shew_3526, Shew_1605.
Step 7: 3-Ketopimeloyl-[acp] methyl ester => 3-Hydroxypimeloyl-[acp] methyl ester. 3-Ketopimeloyl-[acp] methyl ester + NADPH + H+ <=> 3-Hydroxypimeloyl-[acp] methyl ester + NADP+ (R10120, EC 1.1.1.100). Catalysed by 3-oxoacyl-[acyl-carrier protein] reductase: Shew_1603, Shew_1322, Shew_1673, Shew_3525.
Step 8: 3-Hydroxypimeloyl-[acp] methyl ester => Enoylpimeloyl-[acp] methyl ester. 3-Hydroxypimeloyl-[acp] methyl ester <=> Enoylpimeloyl-[acp] methyl ester + H2O (R10121, EC 4.2.1.59). Catalysed by 3-hydroxyacyl-[acyl-carrier-protein] dehydratase: Shew_2624.
Step 9: Enoylpimeloyl-[acp] methyl ester => Pimeloyl-[acyl-carrier protein] methyl ester. Reaction R10122. No gene is listed for this step.
Step 10: Pimeloyl-[acyl-carrier protein] methyl ester => Pimeloyl-[acyl-carrier protein]. Pimeloyl-[acyl-carrier protein] methyl ester + H2O <=> Pimeloyl-[acyl-carrier protein] + Methanol (R09725, EC 3.1.1.85). Catalysed by pimeloyl-[acyl-carrier protein] methyl ester esterase: Shew_3630.

Further reactions
* 8-Amino-7-(carboxyamino)nonanoate => Dethiobiotin. 8-Amino-7-(carboxyamino)nonanoate + ATP <=> Dethiobiotin + ADP + Orthophosphate (R12934, EC 6.3.3.3). Catalysed by dethiobiotin synthetase: Shew_1722.
* Biotin => Biotinyl-5'-AMP. ATP + Biotin <=> Diphosphate + Biotinyl-5'-AMP (R01074, EC 6.3.4.15). Catalysed by BirA family transcriptional regulator, biotin operon repressor / biotin---[acetyl-CoA-carboxylase] ligase: Shew_0142.
* Biotinyl-5'-AMP => Holo-[carboxylase]. Biotinyl-5'-AMP + Apo-[carboxylase] <=> AMP + Holo-[carboxylase] (R05145, EC 6.3.4.15). Catalysed by BirA family transcriptional regulator, biotin operon repressor / biotin---[acetyl-CoA-carboxylase] ligase: Shew_0142.

Modules complete in this genome
* Biotin biosynthesis, pimeloyl-ACP/CoA => biotin (M00123)
